Organism: Brumimicrobium aurantiacum. Proteins placed by automatic annotation (unreviewed entries).

Sub-pathway: CoA from (R)-pantothenate
Step 1 of 5: pantothenate kinase (EC 2.7.1.33). Genes: coaX (DXU93_14590, A0A3E1EUB1)
  (R)-pantothenate + ATP = (R)-4'-phosphopantothenate + ADP + H(+) [RHEA:16373]
Step 3 of 5: phosphopantothenoylcysteine decarboxylase (EC 4.1.1.36); phosphopantothenate--cysteine ligase (CTP) (EC 6.3.2.5). Genes: coaBC (DXU93_03490, A0A3E1EZL4)
  N-[(R)-4-phosphopantothenoyl]-L-cysteine + H(+) = (R)-4'-phosphopantetheine + CO2 [RHEA:16793]
  (R)-4'-phosphopantothenate + L-cysteine + CTP = N-[(R)-4-phosphopantothenoyl]-L-cysteine + CMP + diphosphate + H(+) [RHEA:19397]
Step 4 of 5: pantetheine-phosphate adenylyltransferase (EC 2.7.7.3). Genes: coaD (DXU93_05055, A0A3E1F040)
  (R)-4'-phosphopantetheine + ATP + H(+) = 3'-dephospho-CoA + diphosphate [RHEA:19801]
Step 5 of 5: dephospho-CoA kinase (EC 2.7.1.24). Genes: coaE (DXU93_06595, A0A3E1EYM5)
  3'-dephospho-CoA + ATP = ADP + CoA + H(+) [RHEA:18245]

Pathway: coenzyme A biosynthesis (cofactor biosynthesis) in Brumimicrobium aurantiacum.
